A KEGG organism pathway
Organism: Saimiri boliviensis boliviensis (Bolivian squirrel monkey) (Eukaryotes > Animals > Mammals > Primates)
Projected from a reference pathway through KEGG orthologs, so not all of it need apply to this organism.

Interactions and regulation (reference wiring, genes placed by orthology)
- HHEX acts indirectly on PDX1.
- PDX1 induces expression of NR5A2.
- MNX1 acts indirectly on PDX1.
- ONECUT1 induces expression of PDX1.
- ONECUT1 induces expression of HNF1B and NEUROG3.
- NEUROG3 induces expression of NKX2-2, PAX6, PAX4 and NEUROD1.
- NKX2-2 acts indirectly on NKX6-1.
- HES1 inhibits NEUROG3.
- FOXA2 induces expression of PDX1.
- PDX1 induces expression of NKX6-1 and HNF4A.
- HNF4A induces expression of PKLR and SLC2A2.
- PAX6 induces expression of PDX1, IAPP, GCK and INS.
- HNF1A induces expression of HNF4A, HNF4G and FOXA3.
- NKX2-2 induces expression of INS, GCK and IAPP.
- NEUROD1 induces expression of INS, GCK and IAPP.

Genes
- INS (101038116): insulin [K04526]
- HES1 (101047984): transcription factor HES-1 [K06054]
- HNF4A (101042310): hepatocyte nuclear factor 4-alpha isoform X1 [K07292]
- SLC2A2 (101053596): solute carrier family 2, facilitated glucose transporter member 2 [K07593]
- PDX1 (101037622): pancreas/duodenum homeobox protein 1 [K07594]
- HHEX (101049534): hematopoietically-expressed homeobox protein HHEX [K08024]
- MNX1 (101036504): motor neuron and pancreas homeobox protein 1 [K08025]
- ONECUT1 (101039550): hepatocyte nuclear factor 6 [K08026]
- NR5A2 (101037961): nuclear receptor subfamily 5 group A member 2 isoform X3 [K08027]
- NEUROG3 (101045880): neurogenin-3 [K08028]
- NKX2-2 (101047273): homeobox protein Nkx-2.2 [K08029]
- NKX6-1 (101046277): homeobox protein Nkx-6.1 [K08030]
- PAX6 (101043680): paired box protein Pax-6 isoform X2 [K08031]
- PAX4 (101050146): paired box protein Pax-4 isoform X1 [K08032]
- NEUROD1 (101047938): neurogenic differentiation factor 1 [K08033]
- HNF1B (101030001): hepatocyte nuclear factor 1-beta isoform X1 [K08034]
- FOXA2 (101029549): hepatocyte nuclear factor 3-beta isoform X1 [K08035]
- HNF1A (101047808): hepatocyte nuclear factor 1-alpha isoform X2 [K08036]
- HNF4G (101053703): hepatocyte nuclear factor 4-gamma isoform X1 [K08037]
- FOXA3 (101052851): hepatocyte nuclear factor 3-gamma [K08038]
- IAPP (101038432): islet amyloid polypeptide [K08039]
- BHLHA15 (101040907): class A basic helix-loop-helix protein 15 [K08040]
- PKLR (101040510): pyruvate kinase PKLR [K12406; EC 2.7.1.40]
- GCK (101027980): glucokinase isoform X1 [K12407; EC 2.7.1.2]
- RFX6 (101030377): DNA-binding protein RFX6 [K19521]

This pathway is Maturity onset diabetes of the young - Saimiri boliviensis boliviensis (Bolivian squirrel monkey).
KEGG pathway sbq04950
Class: Human Diseases > Endocrine and metabolic disease
